Glyoxylate cycle in Pannonibacter indicus

Class: Carbohydrate metabolism. Proteins placed by automatic annotation (unreviewed entries).

Sub-pathway: (S)-malate from isocitrate
Step 2 of 2: malate synthase (EC 2.3.3.9). Genes: glcB (Ga0061067_10876, A0A0K6I383)
  glyoxylate + acetyl-CoA + H2O = (S)-malate + CoA + H(+) [RHEA:18181]
